Transport, Outer Membrane in Xenorhabdus cabanillasii JM26
Subsystem of EMBL GEMs Xenorhabdus cabanillasii JM26, a genome-scale metabolic model of Xenorhabdus cabanillasii JM26. It holds 30 reactions and 16 genes.
The model file names no subsystems; reactions are grouped by the subsystem or pathway that their identifiers have in BiGG, VMH, KEGG or MetaCyc, so a group may be only a fragment of its pathway.

reaction | equation | compartment | EC | gene rule | PMID
1,4-alpha-D-glucan transport via diffusion (extracellular to periplasm) irreversible | 1,4-alpha-D-glucan [extracellular space] => 1,4-alpha-D-glucan [periplasm] | several | 2.4.1.161 | WP_038260731.1 | -
Arsenate transporter (extracellular to periplasm) | Arsenate [extracellular space] <=> Arsenate [periplasm] | several | - | WP_038261802.1 | -
Chloramphenicol transport via TolC system | Chloramphenicol [periplasm] + H+ [periplasm] => H+ [cytosol] + Chloramphenicol [extracellular space] | several | - | (WP_038259415.1 and WP_038262257.1 and WP_038269824.1) or (WP_038259829.1 and WP_038262253.1 and WP_038262257.1) or (WP_038259829.1 and WP_038262257.1 and WP_038269824.1) | -
Fatty acid (dodecanoate) transport via facilitated irreversible diffusion (extracellular to periplasm) | Dodecanoate (n-C12:0) [extracellular space] => Dodecanoate (n-C12:0) [periplasm] | several | - | WP_038266876.1 | -
Doxorubicin transport via TolC system | Doxorubicin [periplasm] + H+ [periplasm] => H+ [cytosol] + Doxorubicin [extracellular space] | several | - | (WP_038259415.1 and WP_038262257.1 and WP_038269824.1) or (WP_038259829.1 and WP_038262253.1 and WP_038262257.1) or (WP_038259829.1 and WP_038262257.1 and WP_038269824.1) | -
Fe-enterobactin transport via ton system (extracellular) | Fe-enterobactin [extracellular space] + H+ [periplasm] => H+ [cytosol] + Fe-enterobactin [periplasm] | several | - | WP_038259511.1 and WP_038263184.1 and WP_038268012.1 and WP_051502658.1 | -
Ferrioxamine E fe transport via diffusion extracellular to periplasm | Ferrioxamine-E-fe [extracellular space] <=> Ferrioxamine-E-fe [periplasm] | several | - | - | -
Fusidic acid transport via TolC system | Fusidic acid [periplasm] + H+ [periplasm] => H+ [cytosol] + Fusidic acid [extracellular space] | several | - | (WP_038259415.1 and WP_038262257.1 and WP_038269824.1) or (WP_038259829.1 and WP_038262253.1 and WP_038262257.1) or (WP_038259829.1 and WP_038262257.1 and WP_038269824.1) | -
Guanine transport via diffusion (extracellular to periplasm) | Guanine [extracellular space] <=> Guanine [periplasm] | several | - | WP_038261802.1 | -
Hexadecanoate transport via facilitated irreversible diffusion (extracellular to periplasm) | Hexadecanoate (n-C16:0) [extracellular space] => Hexadecanoate (n-C16:0) [periplasm] | several | - | WP_038266876.1 | -
Hexadecenoate transport via facilitated irreversible diffusion (extracellular to periplasm) | Hexadecenoate (n-C16:1) [extracellular space] => Hexadecenoate (n-C16:1) [periplasm] | several | - | WP_038266876.1 | -
4-hydroxyphenylacetate transport via diffusion (extracellular to periplasm) | 4-Hydroxyphenylacetate [extracellular space] <=> 4-Hydroxyphenylacetate [periplasm] | several | - | WP_038262519.1 or WP_038268048.1 or WP_038269298.1 | -
Inosine transport via diffusion (extracellular to periplasm) | Inosine [extracellular space] <=> Inosine [periplasm] | several | - | - | -
Maltohexaose transport via diffusion (extracellular to periplasm) irreversible | Maltohexaose [extracellular space] => Maltohexaose [periplasm] | several | - | WP_038260731.1 | -
MaltopentaoseMaltotriose transport via diffusion (extracellular to periplasm) irreversible | Maltopentaose [extracellular space] => Maltopentaose [periplasm] | several | - | WP_038260731.1 | -
MaltoseMaltotriose transport via diffusion (extracellular to periplasm) irreversible | Maltose [extracellular space] => Maltose [periplasm] | several | - | WP_038260731.1 | -
Maltotriose transport via diffusion (extracellular to periplasm) irreversible | Maltotriose [extracellular space] => Maltotriose [periplasm] | several | - | WP_038260731.1 | -
MaltotetraoseMaltotriose transport via diffusion (extracellular to periplasm) irreversible | Maltotetraose [extracellular space] => Maltotetraose [periplasm] | several | - | WP_038260731.1 | -
Minocycline transport via TolC system | H+ [periplasm] + Minocycline [periplasm] => H+ [cytosol] + Minocycline [extracellular space] | several | - | (WP_038259415.1 and WP_038262257.1 and WP_038269824.1) or (WP_038259829.1 and WP_038262253.1 and WP_038262257.1) or (WP_038259829.1 and WP_038262257.1 and WP_038269824.1) | -
Octadecanoate transport via facilitated irreversible diffusion (extracellular to periplasm) | Octadecanoate (n-C18:0) [extracellular space] => Octadecanoate (n-C18:0) [periplasm] | several | - | WP_038266876.1 | -
Octadecenoate (n-C18:1) transport via facilitated irreversible diffusion (extracellular to periplasm) | Octadecenoate (n-C18:1) [extracellular space] => Octadecenoate (n-C18:1) [periplasm] | several | - | WP_038266876.1 | -
Salmochelin S4 Fe III transport via ton system extracellular | H+ [periplasm] + Salmochelin-S4-Fe-III [extracellular space] => H+ [cytosol] + Salmochelin-S4-Fe-III [periplasm] | several | - | (WP_038259511.1 and WP_038263184.1 and WP_038268012.1 and WP_051502658.1) or (WP_038260352.1 and WP_038263184.1 and WP_038268012.1 and WP_051502658.1) | -
Toluene  outer membrane porin transport | Toluene [extracellular space] <=> Toluene [periplasm] | several | - | WP_038261802.1 | -
Tetradecanoate transport via facilitated irreversible diffusion (extracellular to periplasm) | Tetradecanoate (n-C14:0) [extracellular space] => Tetradecanoate (n-C14:0) [periplasm] | several | - | WP_038266876.1 | -
Tetradecenoate transport via facilitated irreversible diffusion (extracellular to periplasm) | Tetradecenoate (n-C14:1) [extracellular space] => Tetradecenoate (n-C14:1) [periplasm] | several | - | WP_038266876.1 | -
Tetracycline transport via TolC system | H+ [periplasm] + Tetracycline [periplasm] => H+ [cytosol] + Tetracycline [extracellular space] | several | - | (WP_038259415.1 and WP_038262257.1 and WP_038269824.1) or (WP_038259829.1 and WP_038262253.1 and WP_038262257.1) or (WP_038259829.1 and WP_038262257.1 and WP_038269824.1) | -
Novobiocin transport via diffusion (extracellular to periplasm) | Novobiocin [extracellular space] <=> Novobiocin [periplasm] | several | - | none (spontaneous) | -
Novobiocin transport via TolC system | H+ [periplasm] + Novobiocin [periplasm] => H+ [cytosol] + Novobiocin [extracellular space] | several | - | (WP_038259415.1 and WP_038262257.1 and WP_038269824.1) or (WP_038259829.1 and WP_038262253.1 and WP_038262257.1) or (WP_038259829.1 and WP_038262257.1 and WP_038269824.1) | -
Rifampin transport via diffusion (extracellular to periplasm) | Rifampin [extracellular space] <=> Rifampin [periplasm] | several | - | none (spontaneous) | -
Rifampin transport via TolC system | H+ [periplasm] + Rifampin [periplasm] => H+ [cytosol] + Rifampin [extracellular space] | several | - | (WP_038259415.1 and WP_038262257.1 and WP_038269824.1) or (WP_038259829.1 and WP_038262253.1 and WP_038262257.1) or (WP_038259829.1 and WP_038262257.1 and WP_038269824.1) | -

Genes: WP_038260731.1, WP_038261802.1, WP_038259415.1, WP_038262257.1, WP_038269824.1, WP_038259829.1, WP_038262253.1, WP_038266876.1, WP_038259511.1, WP_038263184.1, WP_038268012.1, WP_051502658.1, WP_038262519.1, WP_038268048.1, WP_038269298.1, WP_038260352.1